One subsystem of AGORA2 Laribacter hongkongensis HLHK9, a genome-scale metabolic model of Laribacter hongkongensis HLHK9, version 2.01: 3 reactions and 6 genes.
Reactions are grouped by the subsystem they have in other AGORA2 strains.

1. Superoxide Dismutase, EC 1.15.1.1
   2 H+ + 2 superoxide -> Hydrogen peroxide + O2  (cytoplasm)
   Genes: 557598.5.peg.1615
   KEGG R00275; MetaNetX MNXR104498

2. hydrogen peroxide reductase (thioredoxin), EC 1.11.1.7
   Hydrogen peroxide + Reduced thioredoxin -> 2 H2O + Oxidized thioredoxin  (cytoplasm)
   Genes: 557598.5.peg.1589 or 557598.5.peg.575
   MetaNetX MNXR84323

3. Hydrogen-Peroxide:Hydrogen-Peroxide Oxidoreductase Ec:1.11.1.6
   2 Hydrogen peroxide -> 2 H2O + O2  (cytoplasm)
   Genes: 557598.5.peg.1203 or 557598.5.peg.2286 or 557598.5.peg.1231
   MetaNetX MNXR1045

Subsystem: ROS detoxification